Pathway: Glycine, serine and threonine metabolism - Kluyveromyces lactis
KEGG pathway kla00260
Organism: Kluyveromyces lactis (Eukaryotes > Fungi > Ascomycetes > Saccharomycetes)
Genes are placed on KEGG's reference pathway by orthology. The organism may not use every step.
Class: Metabolism > Amino acid metabolism

[Threonine biosynthesis, aspartate => homoserine => threonine (module M00018, complete in this genome)]
1) L-Aspartate => 4-Phospho-L-aspartate. ATP + L-Aspartate <=> ADP + 4-Phospho-L-aspartate (R00480, EC 2.7.2.4). Catalysed by aspartate kinase: KLLA0_F27599g.
2) 4-Phospho-L-aspartate => L-Aspartate 4-semialdehyde. L-Aspartate 4-semialdehyde + Orthophosphate + NADP+ <=> 4-Phospho-L-aspartate + NADPH + H+ (R02291, EC 1.2.1.11). Catalysed by aspartate-semialdehyde dehydrogenase: KLLA0_D16731g.
3) L-Aspartate 4-semialdehyde <=> L-Homoserine. L-Homoserine + NAD+ <=> L-Aspartate 4-semialdehyde + NADH + H+ (R01773, EC 1.1.1.3). Catalysed by homoserine dehydrogenase: KLLA0_B03872g. Alternatively: L-Homoserine + NADP+ <=> L-Aspartate 4-semialdehyde + NADPH + H+ (R01775, EC 1.1.1.3). Catalysed by homoserine dehydrogenase: KLLA0_B03872g.
4) L-Homoserine => O-Phospho-L-homoserine. ATP + L-Homoserine <=> ADP + O-Phospho-L-homoserine (R01771, EC 2.7.1.39). Catalysed by homoserine kinase: KLLA0_E11551g.
5) O-Phospho-L-homoserine => L-Threonine. O-Phospho-L-homoserine + H2O <=> L-Threonine + Orthophosphate (R01466, EC 4.2.3.1). Catalysed by threonine synthase: KLLA0_C09020g.

[Serine biosynthesis, glycerate-3P => serine (module M00020, complete in this genome)]
1) 3-Phospho-D-glycerate <=> 3-Phosphonooxypyruvate. 3-Phospho-D-glycerate + NAD+ <=> 3-Phosphonooxypyruvate + NADH + H+ (R01513, EC 1.1.1.95). Catalysed by D-3-phosphoglycerate dehydrogenase / 2-oxoglutarate reductase: KLLA0_C09306g.
2) 3-Phosphonooxypyruvate <=> O-Phospho-L-serine. O-Phospho-L-serine + 2-Oxoglutarate <=> 3-Phosphonooxypyruvate + L-Glutamate (R04173, EC 2.6.1.52). Catalysed by phosphoserine aminotransferase: KLLA0_C04818g.
3) O-Phospho-L-serine => L-Serine. O-Phospho-L-serine + H2O <=> L-Serine + Orthophosphate (R00582, EC 3.1.3.3). Catalysed by phosphoserine phosphatase: KLLA0_E16369g.

[Glycine cleavage system (module M00621, complete in this genome)]
1) Glycine + Lipoylprotein <=> [Protein]-S8-aminomethyldihydrolipoyllysine + CO2 (R03425, EC 1.4.4.2). Catalysed by glycine cleavage system P protein (glycine dehydrogenase): KLLA0_D12738g.
2) [Protein]-S8-aminomethyldihydrolipoyllysine + Tetrahydrofolate <=> Dihydrolipoylprotein + 5,10-Methylenetetrahydrofolate + Ammonia (R04125, EC 2.1.2.10). Catalysed by glycine cleavage system T protein (aminomethyltransferase): KLLA0_B06754g.
3) Dihydrolipoylprotein => Lipoylprotein. Dihydrolipoylprotein + NAD+ <=> Lipoylprotein + NADH + H+ (R03815, EC 1.8.1.4). Catalysed by dihydrolipoyl dehydrogenase: KLLA0_D11154g.
4) From the substrate of step 2: Glycine + Tetrahydrofolate => Ammonia + 5,10-Methylenetetrahydrofolate. Glycine + Tetrahydrofolate + NAD+ <=> 5,10-Methylenetetrahydrofolate + Ammonia + CO2 + NADH + H+ (R01221, EC 1.4.1.27). Catalysed by glycine cleavage system P protein (glycine dehydrogenase): KLLA0_D12738g; dihydrolipoyl dehydrogenase: KLLA0_D11154g; glycine cleavage system T protein (aminomethyltransferase): KLLA0_B06754g; glycine cleavage system H protein: KLLA0_A03597g.

[Cysteine biosynthesis, homocysteine + serine => cysteine (module M00338, complete in this genome)]
1) L-Serine + L-Homocysteine => L-Cystathionine. L-Serine + L-Homocysteine <=> L-Cystathionine + H2O (R01290, EC 4.2.1.22). Catalysed by cystathionine beta-synthase: KLLA0_F09317g.
2) L-Cystathionine <=> L-Cysteine. L-Cystathionine + H2O <=> L-Cysteine + Ammonia + 2-Oxobutanoate (R01001, EC 4.4.1.1). Catalysed by cystathionine gamma-lyase: KLLA0_F07909g.

[Betaine degradation, bacteria, betaine => pyruvate (module M00975, partly present)]
1) Betaine => N,N-Dimethylglycine. Reaction R13016. No gene is listed for this step.
2) N,N-Dimethylglycine => Sarcosine. Reaction R01564 or R01565 or R13028. No gene is listed for this step.
3) Sarcosine => Glycine. Sarcosine + H2O + Oxygen <=> Glycine + Formaldehyde + Hydrogen peroxide (R00610, EC 1.5.3.1). Catalysed by sarcosine oxidase / L-pipecolate oxidase: KLLA0_F02860g.
4) Glycine <=> L-Serine. 5,10-Methylenetetrahydrofolate + Glycine + H2O <=> Tetrahydrofolate + L-Serine (R00945, EC 2.1.2.1). Catalysed by glycine hydroxymethyltransferase: KLLA0_F08921g, KLLA0_F01210g.
5) L-Serine => Pyruvate. L-Serine <=> Pyruvate + Ammonia (R00220, EC 4.3.1.17, 4.3.1.19). Catalysed by threonine dehydratase: KLLA0_E19779g; L-serine/L-threonine ammonia-lyase: KLLA0_C00440g, KLLA0_E01805g.

[Further reactions]
  L-Threonine <=> Glycine. L-Threonine <=> Glycine + Acetaldehyde (R00751, EC 4.1.2.48). Catalysed by threonine aldolase: KLLA0_E23959g, KLLA0_F16775g.
  Glycine => Glyoxylate. Glycine + H2O + Oxygen <=> Glyoxylate + Ammonia + Hydrogen peroxide (R00366, EC 1.4.3.3). Catalysed by D-amino-acid oxidase: KLLA0_A08492g, KLLA0_A02475g, KLLA0_D07568g.
  Aminoacetone => Methylglyoxal. Aminoacetone + H2O + Oxygen <=> Methylglyoxal + Ammonia + Hydrogen peroxide (R02529, EC 1.4.3.21). Catalysed by primary-amine oxidase: KLLA0_E18371g.
  Glycine <=> Glyoxylate. Glycine + 2-Oxoglutarate <=> Glyoxylate + L-Glutamate (R00372, EC 2.6.1.44). Catalysed by alanine-glyoxylate transaminase / serine-glyoxylate transaminase / serine-pyruvate transaminase: KLLA0_F08954g.
  Glycine => 5-Aminolevulinate. Succinyl-CoA + Glycine <=> 5-Aminolevulinate + CoA + CO2 (R00830, EC 2.3.1.37). Catalysed by 5-aminolevulinate synthase: KLLA0_C15059g.
  Glycine <=> L-Allothreonine. L-Allothreonine <=> Glycine + Acetaldehyde (R06171, EC 4.1.2.48). Catalysed by threonine aldolase: KLLA0_E23959g, KLLA0_F16775g.
  L-Allothreonine => L-2-Amino-3-oxobutanoic acid. L-Allothreonine + NADP+ <=> L-2-Amino-3-oxobutanoic acid + NADPH + H+ (R10851, EC 1.1.1.381). Catalysed by 3-hydroxy acid dehydrogenase / malonic semialdehyde reductase: KLLA0_B08371g.
  L-Threonine => 2-Oxobutanoate. L-Threonine <=> 2-Oxobutanoate + Ammonia (R00996, EC 4.3.1.19). Catalysed by threonine dehydratase: KLLA0_E19779g; L-serine/L-threonine ammonia-lyase: KLLA0_C00440g, KLLA0_E01805g.
  L-Serine <=> Hydroxypyruvate. L-Serine + Pyruvate <=> Hydroxypyruvate + L-Alanine (R00585, EC 2.6.1.51). Catalysed by alanine-glyoxylate transaminase / serine-glyoxylate transaminase / serine-pyruvate transaminase: KLLA0_F08954g.
  L-Serine <=> Glycine. L-Serine + Glyoxylate <=> Hydroxypyruvate + Glycine (R00588, EC 2.6.1.45). Catalysed by alanine-glyoxylate transaminase / serine-glyoxylate transaminase / serine-pyruvate transaminase: KLLA0_F08954g.
  D-Serine <=> Pyruvate. D-Serine <=> Pyruvate + Ammonia (R00221, EC 4.3.1.18). Catalysed by D-serine ammonia-lyase: KLLA0_F10813g.
  L-Serine => L-Cysteine. L-Serine + Hydrogen sulfide <=> L-Cysteine + H2O (R00891, EC 4.2.1.22). Catalysed by cystathionine beta-synthase: KLLA0_F09317g.
  L-Serine => Phosphatidylserine. CDP-diacylglycerol + L-Serine <=> CMP + Phosphatidylserine (R01800, EC 2.7.8.8). Catalysed by CDP-diacylglycerol---serine O-phosphatidyltransferase: KLLA0_F09955g.
  L-Serine => L-Tryptophan. L-Serine + Indoleglycerol phosphate <=> L-Tryptophan + D-Glyceraldehyde 3-phosphate + H2O (R02722, EC 4.2.1.20). Catalysed by tryptophan synthase: KLLA0_E10649g.
  D-Glycerate => 3-Phospho-D-glycerate. ATP + D-Glycerate <=> ADP + 3-Phospho-D-glycerate (R01514, EC 2.7.1.31). Catalysed by D-glycerate 3-kinase: KLLA0_E16501g.
  2-Phospho-D-glycerate <=> 3-Phospho-D-glycerate (R01518, EC 5.4.2.11). Catalysed by 2,3-bisphosphoglycerate-dependent phosphoglycerate mutase: KLLA0_E11859g, KLLA0_C04081g.

[Modules complete in this genome]
  Serine biosynthesis, glycerate-3P => serine (M00020)
  Cysteine biosynthesis, homocysteine + serine => cysteine (M00338)
  Threonine biosynthesis, aspartate => homoserine => threonine (M00018)
  Glycine cleavage system (M00621)
